# One carbon pool by folate - Baudoinia panamericana
KEGG pathway bcom00670
Organism: Baudoinia panamericana (Eukaryotes > Fungi > Ascomycetes > Dothideomycetes)
Genes are placed on KEGG's reference pathway by orthology. The organism may not use every step.
Only part of this genome's gene assignments is listed here.
Class: Metabolism > Metabolism of cofactors and vitamins

C1-unit interconversion, eukaryotes (module M00141, complete in this genome)
Step 1: Tetrahydrofolate <=> 5,10-Methylenetetrahydrofolate. 5,10-Methylenetetrahydrofolate + Glycine + H2O <=> Tetrahydrofolate + L-Serine (R00945, EC 2.1.2.1). Catalysed by glycine hydroxymethyltransferase: BAUCODRAFT_145600, BAUCODRAFT_148650.
Step 2: 5,10-Methylenetetrahydrofolate <=> 5,10-Methenyltetrahydrofolate. 5,10-Methylenetetrahydrofolate + NADP+ <=> 5,10-Methenyltetrahydrofolate + NADPH (R01220, EC 1.5.1.5). Catalysed by methylenetetrahydrofolate dehydrogenase (NADP+) / methenyltetrahydrofolate cyclohydrolase / formyltetrahydrofolate synthetase: BAUCODRAFT_27658. Alternatively: 5,10-Methylenetetrahydrofolate + NAD+ <=> 5,10-Methenyltetrahydrofolate + NADH (R01218, EC 1.5.1.15). Catalysed by methylenetetrahydrofolate dehydrogenase (NAD+): BAUCODRAFT_240855.
Step 3: 5,10-Methenyltetrahydrofolate <=> 10-Formyltetrahydrofolate. 5,10-Methenyltetrahydrofolate + H2O <=> 10-Formyltetrahydrofolate + H+ (R01655, EC 3.5.4.9). Catalysed by methylenetetrahydrofolate dehydrogenase (NADP+) / methenyltetrahydrofolate cyclohydrolase / formyltetrahydrofolate synthetase: BAUCODRAFT_27658.
Step 4: 10-Formyltetrahydrofolate <=> Tetrahydrofolate. Tetrahydrofolate + Formate + ATP <=> ADP + Orthophosphate + 10-Formyltetrahydrofolate (R00943, EC 6.3.4.3). Catalysed by methylenetetrahydrofolate dehydrogenase (NADP+) / methenyltetrahydrofolate cyclohydrolase / formyltetrahydrofolate synthetase: BAUCODRAFT_27658.

Methionine degradation (module M00035, complete in this genome)
Step 1: L-Methionine => S-Adenosyl-L-methionine. Orthophosphate + Diphosphate + S-Adenosyl-L-methionine <=> ATP + L-Methionine + H2O (R00177, EC 2.5.1.6). Catalysed by S-adenosylmethionine synthetase: BAUCODRAFT_576842.
Step 2: S-Adenosyl-L-methionine => S-Adenosyl-L-homocysteine. S-Adenosyl-L-methionine + DNA cytosine <=> S-Adenosyl-L-homocysteine + 5-Methylcytosine in DNA (R04858, EC 2.1.1.37). Catalysed by DNA (cytosine-5)-methyltransferase 1: BAUCODRAFT_25605, BAUCODRAFT_90408.
Step 3: S-Adenosyl-L-homocysteine => L-Homocysteine. S-Adenosyl-L-homocysteine + H2O <=> Adenosine + L-Homocysteine (R00192, EC 3.13.2.1). Catalysed by adenosylhomocysteinase: BAUCODRAFT_29300.
Step 4: L-Serine + L-Homocysteine => L-Cystathionine. L-Serine + L-Homocysteine <=> L-Cystathionine + H2O (R01290, EC 4.2.1.22). Catalysed by cystathionine beta-synthase: BAUCODRAFT_76372.

Further reactions
  L-Cystathionine => L-Cysteine. L-Cystathionine + H2O <=> L-Cysteine + Ammonia + 2-Oxobutanoate (R01001, EC 4.4.1.1). Catalysed by cystathionine gamma-lyase: BAUCODRAFT_229484.
  Betaine aldehyde => Betaine. Betaine aldehyde + NAD+ + H2O <=> Betaine + NADH + 2 H+ (R02565, EC 1.2.1.8). Catalysed by betaine-aldehyde dehydrogenase: BAUCODRAFT_268822.
  Betaine aldehyde => Betaine. Betaine aldehyde + NADP+ + H2O <=> Betaine + NADPH + 2 H+ (R02566, EC 1.2.1.8). Catalysed by betaine-aldehyde dehydrogenase: BAUCODRAFT_268822.
  Tetrahydrofolate <=> 5,10-Methylenetetrahydrofolate. [Protein]-S8-aminomethyldihydrolipoyllysine + Tetrahydrofolate <=> Dihydrolipoylprotein + 5,10-Methylenetetrahydrofolate + Ammonia (R04125, EC 2.1.2.10). Catalysed by glycine cleavage system T protein (aminomethyltransferase): BAUCODRAFT_118996.
  5,10-Methylenetetrahydrofolate => 5-Methyltetrahydrofolate. 5-Methyltetrahydrofolate + NADP+ <=> 5,10-Methylenetetrahydrofolate + NADPH + H+ (R01224, EC 1.5.1.53). Catalysed by methylenetetrahydrofolate reductase (NADPH): BAUCODRAFT_210105, BAUCODRAFT_237275.
  Dihydrofolate <=> Tetrahydrofolate. Tetrahydrofolate + NAD+ <=> Dihydrofolate + NADH + H+ (R00936, EC 1.5.1.3). Catalysed by dihydrofolate reductase: BAUCODRAFT_64411.
  Dihydrofolate <=> Tetrahydrofolate. Tetrahydrofolate + NADP+ <=> Dihydrofolate + NADPH + H+ (R00939, EC 1.5.1.3). Catalysed by dihydrofolate reductase: BAUCODRAFT_64411.
  5,10-Methenyltetrahydrofolate => Folinic acid. Folinic acid <=> 5,10-Methenyltetrahydrofolate + H2O (R02300, EC 2.1.2.10). Catalysed by glycine cleavage system T protein (aminomethyltransferase): BAUCODRAFT_118996.
  Folinic acid => 5,10-Methenyltetrahydrofolate. ATP + Folinic acid + H+ <=> ADP + Orthophosphate + 5,10-Methenyltetrahydrofolate (R02301, EC 6.3.3.2). Catalysed by 5-formyltetrahydrofolate cyclo-ligase: BAUCODRAFT_26586.
  5,10-Methenyltetrahydrofolate => Tetrahydrofolate. 5'-Phosphoribosylglycinamide + 5,10-Methenyltetrahydrofolate + H2O <=> 5'-Phosphoribosyl-N-formylglycinamide + Tetrahydrofolate (R04326, EC 2.1.2.2). Catalysed by phosphoribosylglycinamide formyltransferase: BAUCODRAFT_80172.
  10-Formyltetrahydrofolate => Tetrahydrofolate. 10-Formyltetrahydrofolate + H2O <=> Formate + Tetrahydrofolate (R00944, EC 3.5.1.10). Catalysed by formyltetrahydrofolate deformylase: BAUCODRAFT_120339.
  10-Formyltetrahydrofolate <=> Tetrahydrofolate. 10-Formyltetrahydrofolate + 5'-Phosphoribosylglycinamide <=> Tetrahydrofolate + 5'-Phosphoribosyl-N-formylglycinamide (R04325, EC 2.1.2.2). Catalysed by phosphoribosylglycinamide formyltransferase: BAUCODRAFT_80172.
  10-Formyltetrahydrofolate <=> Tetrahydrofolate. 10-Formyltetrahydrofolate + 1-(5'-Phosphoribosyl)-5-amino-4-imidazolecarboxamide <=> Tetrahydrofolate + 1-(5'-Phosphoribosyl)-5-formamido-4-imidazolecarboxamide (R04560, EC 2.1.2.3). Catalysed by phosphoribosylaminoimidazolecarboxamide formyltransferase / IMP cyclohydrolase: BAUCODRAFT_80640.
  Folate => Tetrahydrofolate. Tetrahydrofolate + 2 NAD+ <=> Folate + 2 NADH + 2 H+ (R00937, EC 1.5.1.3). Catalysed by dihydrofolate reductase: BAUCODRAFT_64411.
  Folate => Tetrahydrofolate. Tetrahydrofolate + 2 NADP+ <=> Folate + 2 NADPH + 2 H+ (R00940, EC 1.5.1.3). Catalysed by dihydrofolate reductase: BAUCODRAFT_64411.
  Folate <=> Dihydrofolate. Dihydrofolate + NAD+ <=> Folate + NADH + H+ (R02235, EC 1.5.1.3). Catalysed by dihydrofolate reductase: BAUCODRAFT_64411.
  Folate <=> Dihydrofolate. Dihydrofolate + NADP+ <=> Folate + NADPH + H+ (R02236, EC 1.5.1.3). Catalysed by dihydrofolate reductase: BAUCODRAFT_64411.

Other genes on the map
  BAUCODRAFT_273523: hypothetical protein [K00281; EC 1.4.4.2]
  BAUCODRAFT_576792: hypothetical protein [K00382; EC 1.8.1.4]
  BAUCODRAFT_120730: hypothetical protein [K02437]

Modules complete in this genome
  Methionine degradation (M00035)
  C1-unit interconversion, eukaryotes (M00141)
  Cysteine biosynthesis, homocysteine + serine => cysteine (M00338)
  Glycine cleavage system (M00621)
